# Kalax.0143s0053 targets (part 1 of 4)

Organism: Kalanchoe marnieriana
Source: PlantRegMap
Method: promoter scan with the factor's binding motif, no further support

Genes with the motif in their promoter (6366):
Kalax.0097s0004, Kalax.0052s0057, Kalax.0091s0089, Kalax.0049s0151, Kalax.0199s0053, Kalax.0164s0024, Kalax.0055s0058, Kalax.0006s0070, Kalax.0476s0036, Kalax.0019s0154, Kalax.0002s0069, Kalax.0200s0021, Kalax.0268s0049, Kalax.1026s0007, Kalax.0117s0092, Kalax.0105s0050, Kalax.1043s0011, Kalax.0041s0142, Kalax.0661s0020, Kalax.0064s0052, Kalax.0024s0074, Kalax.0181s0032, Kalax.0018s0134, Kalax.0652s0003, Kalax.0493s0042,
Kalax.0016s0099, Kalax.0013s0226, Kalax.0039s0041, Kalax.0189s0021, Kalax.0242s0020, Kalax.0148s0049, Kalax.0828s0022, Kalax.0691s0002, Kalax.0044s0135, Kalax.0280s0045, Kalax.0065s0030, Kalax.1046s0004, Kalax.0130s0070, Kalax.0237s0021, Kalax.0257s0021, Kalax.0164s0065, Kalax.0152s0072, Kalax.0365s0023, Kalax.1607s0002, Kalax.0033s0154, Kalax.0312s0001, Kalax.0001s0268, Kalax.0872s0013, Kalax.0218s0033, Kalax.0013s0071,
Kalax.0829s0005, Kalax.0034s0152, Kalax.0268s0033, Kalax.0245s0005, Kalax.0039s0107, Kalax.1081s0006, Kalax.0269s0045, Kalax.0203s0034, Kalax.0196s0087, Kalax.0046s0039, Kalax.0010s0039, Kalax.0726s0009, Kalax.0894s0005, Kalax.1594s0001, Kalax.0335s0018, Kalax.0450s0039, Kalax.0912s0007, Kalax.0007s0014, Kalax.0854s0015, Kalax.0492s0040, Kalax.0263s0071, Kalax.0232s0021, Kalax.0205s0078, Kalax.0058s0004, Kalax.0020s0093,
Kalax.0303s0008, Kalax.0917s0006, Kalax.0040s0080, Kalax.0693s0002, Kalax.0259s0008, Kalax.0752s0005, Kalax.0680s0015, Kalax.0282s0021, Kalax.0015s0197, Kalax.0905s0007, Kalax.0776s0013, Kalax.0252s0037, Kalax.0086s0078, Kalax.0726s0027, Kalax.0024s0086, Kalax.0155s0021, Kalax.0214s0008, Kalax.0213s0038, Kalax.0398s0007, Kalax.0137s0053, Kalax.0547s0010, Kalax.0033s0013, Kalax.0010s0150, Kalax.1176s0013, Kalax.1347s0001,
Kalax.0302s0008, Kalax.0997s0005, Kalax.0044s0055, Kalax.0013s0083, Kalax.0007s0072, Kalax.1394s0006, Kalax.0359s0026, Kalax.0017s0209, Kalax.0863s0011, Kalax.0036s0163, Kalax.0029s0096, Kalax.0450s0042, Kalax.0756s0012, Kalax.0002s0289, Kalax.0160s0019, Kalax.0002s0327, Kalax.0223s0020, Kalax.1526s0005, Kalax.0497s0021, Kalax.0864s0001, Kalax.0250s0010, Kalax.0710s0018, Kalax.0211s0051, Kalax.1607s0005, Kalax.0302s0042,
Kalax.0058s0092, Kalax.0314s0025, Kalax.0204s0006, Kalax.0296s0009, Kalax.0409s0029, Kalax.0018s0093, Kalax.0039s0027, Kalax.0035s0083, Kalax.1472s0003, Kalax.0273s0007, Kalax.1394s0003, Kalax.0010s0196, Kalax.0146s0084, Kalax.0034s0157, Kalax.0186s0057, Kalax.0252s0007, Kalax.0276s0044, Kalax.0010s0140, Kalax.0956s0005, Kalax.0024s0153, Kalax.0161s0026, Kalax.0279s0009, Kalax.0129s0036, Kalax.1103s0009, Kalax.0116s0067,
Kalax.0229s0020, Kalax.0157s0032, Kalax.0688s0016, Kalax.0355s0016, Kalax.0341s0046, Kalax.0175s0012, Kalax.0555s0027, Kalax.1285s0001, Kalax.0043s0087, Kalax.0195s0025, Kalax.0012s0010, Kalax.0021s0115, Kalax.0545s0020, Kalax.0009s0107, Kalax.0094s0071, Kalax.0049s0101, Kalax.0012s0191, Kalax.0701s0001, Kalax.0259s0036, Kalax.0399s0001, Kalax.0097s0032, Kalax.0041s0042, Kalax.0643s0026, Kalax.0711s0010, Kalax.1096s0006,
Kalax.0232s0048, Kalax.0095s0082, Kalax.0016s0048, Kalax.0024s0140, Kalax.0931s0002, Kalax.0019s0103, Kalax.0008s0135, Kalax.0123s0041, Kalax.1430s0003, Kalax.0249s0031, Kalax.0158s0011, Kalax.0150s0064, Kalax.1074s0003, Kalax.0192s0027, Kalax.0578s0010, Kalax.0322s0061, Kalax.0660s0028, Kalax.0505s0007, Kalax.0065s0089, Kalax.0336s0038, Kalax.0011s0133, Kalax.0310s0032, Kalax.0258s0052, Kalax.0792s0005, Kalax.0310s0048,
Kalax.0110s0023, Kalax.0396s0007, Kalax.0156s0049, Kalax.0146s0058, Kalax.0661s0008, Kalax.0180s0045, Kalax.1162s0001, Kalax.0180s0012, Kalax.1184s0002, Kalax.0028s0087, Kalax.1282s0004, Kalax.1221s0004, Kalax.0463s0010, Kalax.0290s0035, Kalax.0162s0030, Kalax.0659s0016, Kalax.1221s0005, Kalax.0545s0030, Kalax.0388s0016, Kalax.1282s0003, Kalax.0086s0038, Kalax.0100s0036, Kalax.1273s0002, Kalax.0006s0278, Kalax.0386s0003,
Kalax.0109s0064, Kalax.1556s0002, Kalax.0317s0007, Kalax.0031s0009, Kalax.0051s0110, Kalax.0085s0004, Kalax.0536s0004, Kalax.0091s0015, Kalax.1025s0009, Kalax.0162s0095, Kalax.0405s0022, Kalax.0012s0221, Kalax.0091s0053, Kalax.0126s0034, Kalax.0056s0081, Kalax.0030s0104, Kalax.0157s0049, Kalax.0041s0040, Kalax.0962s0003, Kalax.0621s0002, Kalax.0033s0135, Kalax.0048s0019, Kalax.0076s0081, Kalax.0094s0057, Kalax.0065s0093,
Kalax.0280s0034, Kalax.0184s0014, Kalax.0899s0011, Kalax.0200s0036, Kalax.0169s0060, Kalax.0230s0040, Kalax.0766s0008, Kalax.0002s0103, Kalax.0655s0021, Kalax.0704s0019, Kalax.1380s0005, Kalax.0217s0068, Kalax.0267s0066, Kalax.0390s0013, Kalax.0311s0003, Kalax.0238s0053, Kalax.0007s0034, Kalax.0012s0084, Kalax.0286s0026, Kalax.0366s0018, Kalax.0512s0006, Kalax.0080s0059, Kalax.0143s0015, Kalax.0136s0104, Kalax.0381s0013,
Kalax.0738s0019, Kalax.0277s0065, Kalax.0031s0074, Kalax.0125s0028, Kalax.0265s0004, Kalax.1160s0001, Kalax.0490s0025, Kalax.0720s0007, Kalax.0182s0074, Kalax.0535s0008, Kalax.0152s0070, Kalax.1235s0006, Kalax.0099s0051, Kalax.0510s0011, Kalax.0813s0006, Kalax.0011s0076, Kalax.0437s0050, Kalax.0007s0110, Kalax.0155s0057, Kalax.0034s0143, Kalax.0001s0149, Kalax.0005s0219, Kalax.0092s0082, Kalax.0462s0016, Kalax.0793s0027,
Kalax.0018s0018, Kalax.0057s0045, Kalax.0410s0004, Kalax.0350s0023, Kalax.0404s0015, Kalax.0310s0005, Kalax.0038s0086, Kalax.0848s0003, Kalax.0167s0005, Kalax.1449s0001, Kalax.0231s0051, Kalax.0407s0017, Kalax.0654s0009, Kalax.1353s0001, Kalax.0263s0069, Kalax.0018s0106, Kalax.0669s0016, Kalax.0489s0002, Kalax.0237s0043, Kalax.0135s0016, Kalax.0601s0021, Kalax.0138s0042, Kalax.0393s0030, Kalax.0024s0176, Kalax.0407s0025,
Kalax.0885s0007, Kalax.0086s0041, Kalax.0032s0108, Kalax.0189s0037, Kalax.0159s0072, Kalax.0238s0034, Kalax.0395s0006, Kalax.0021s0060, Kalax.0451s0042, Kalax.1428s0003, Kalax.0522s0003, Kalax.0931s0006, Kalax.0380s0002, Kalax.0077s0050, Kalax.0862s0009, Kalax.0801s0003, Kalax.0168s0070, Kalax.1278s0002, Kalax.0492s0017, Kalax.0035s0118, Kalax.0086s0091, Kalax.0004s0040, Kalax.1211s0012, Kalax.0005s0150, Kalax.0349s0005,
Kalax.0032s0143, Kalax.0005s0245, Kalax.0132s0020, Kalax.0133s0063, Kalax.1676s0003, Kalax.1330s0001, Kalax.0311s0024, Kalax.0162s0004, Kalax.0027s0028, Kalax.0750s0006, Kalax.0362s0037, Kalax.0300s0051, Kalax.1092s0006, Kalax.0004s0282, Kalax.0171s0047, Kalax.0121s0004, Kalax.1706s0001, Kalax.0026s0058, Kalax.0421s0032, Kalax.0100s0046, Kalax.0140s0009, Kalax.0127s0065, Kalax.0198s0049, Kalax.0314s0011, Kalax.0056s0013,
Kalax.1376s0001, Kalax.0068s0096, Kalax.0785s0001, Kalax.0475s0004, Kalax.0757s0010, Kalax.0039s0095, Kalax.1438s0003, Kalax.0010s0092, Kalax.0550s0005, Kalax.1288s0005, Kalax.0420s0050, Kalax.0445s0036, Kalax.0246s0012, Kalax.0007s0099, Kalax.1742s0002, Kalax.0341s0031, Kalax.0244s0049, Kalax.0418s0038, Kalax.0107s0066, Kalax.0490s0029, Kalax.0004s0048, Kalax.0418s0004, Kalax.0013s0177, Kalax.0447s0029, Kalax.0196s0004,
Kalax.0525s0006, Kalax.0177s0019, Kalax.0060s0137, Kalax.0305s0034, Kalax.0337s0008, Kalax.0016s0009, Kalax.0391s0022, Kalax.0149s0061, Kalax.0105s0045, Kalax.0266s0045, Kalax.1111s0013, Kalax.0331s0014, Kalax.0003s0087, Kalax.0778s0004, Kalax.0494s0004, Kalax.0552s0025, Kalax.0172s0046, Kalax.0181s0077, Kalax.0027s0146, Kalax.0475s0013, Kalax.0056s0135, Kalax.0812s0014, Kalax.0002s0312, Kalax.0163s0031, Kalax.0037s0117,
Kalax.0157s0043, Kalax.0024s0034, Kalax.0082s0055, Kalax.0279s0008, Kalax.0098s0039, Kalax.0670s0019, Kalax.1553s0002, Kalax.0056s0084, Kalax.0198s0006, Kalax.0414s0033, Kalax.1375s0003, Kalax.0402s0021, Kalax.0428s0007, Kalax.0235s0025, Kalax.0002s0060, Kalax.2529s0001, Kalax.0035s0041, Kalax.0091s0004, Kalax.0943s0012, Kalax.0443s0016, Kalax.0512s0025, Kalax.0055s0055, Kalax.0015s0016, Kalax.0136s0111, Kalax.0730s0011,
Kalax.0614s0007, Kalax.0854s0020, Kalax.0862s0020, Kalax.0366s0002, Kalax.0555s0025, Kalax.0095s0071, Kalax.0856s0014, Kalax.0084s0017, Kalax.0233s0053, Kalax.0022s0006, Kalax.0032s0074, Kalax.0136s0097, Kalax.0510s0010, Kalax.0038s0042, Kalax.0429s0014, Kalax.0788s0001, Kalax.0097s0039, Kalax.0193s0036, Kalax.0479s0011, Kalax.0117s0036, Kalax.0006s0177, Kalax.0128s0028, Kalax.0140s0061, Kalax.0057s0104, Kalax.0317s0030,
Kalax.0822s0012, Kalax.0109s0055, Kalax.0004s0281, Kalax.0038s0019, Kalax.0025s0041, Kalax.0165s0056, Kalax.0541s0023, Kalax.0178s0017, Kalax.0541s0011, Kalax.0328s0048, Kalax.0001s0186, Kalax.0078s0067, Kalax.0024s0127, Kalax.1096s0002, Kalax.0286s0027, Kalax.0827s0002, Kalax.0451s0052, Kalax.0287s0027, Kalax.0779s0008, Kalax.0030s0089, Kalax.0183s0049, Kalax.0094s0065, Kalax.0078s0058, Kalax.0196s0055, Kalax.0513s0015,
Kalax.0905s0002, Kalax.0153s0020, Kalax.0646s0029, Kalax.0051s0081, Kalax.0003s0235, Kalax.0018s0060, Kalax.0767s0016, Kalax.0056s0068, Kalax.0140s0014, Kalax.0632s0024, Kalax.0517s0016, Kalax.0726s0002, Kalax.0949s0011, Kalax.0369s0036, Kalax.0005s0258, Kalax.0112s0031, Kalax.0846s0008, Kalax.0001s0126, Kalax.0041s0039, Kalax.1005s0003, Kalax.0109s0022, Kalax.0707s0009, Kalax.0430s0003, Kalax.0012s0194, Kalax.0269s0009,
Kalax.0542s0008, Kalax.0176s0012, Kalax.0205s0066, Kalax.0037s0005, Kalax.0001s0248, Kalax.0695s0005, Kalax.2667s0001, Kalax.0267s0012, Kalax.0055s0019, Kalax.1268s0007, Kalax.1267s0003, Kalax.0608s0029, Kalax.1129s0006, Kalax.0754s0004, Kalax.0004s0276, Kalax.0489s0003, Kalax.0152s0006, Kalax.0061s0081, Kalax.0130s0095, Kalax.0224s0008, Kalax.0407s0036, Kalax.0574s0023, Kalax.0506s0010, Kalax.0464s0022, Kalax.0075s0005,
Kalax.1202s0005, Kalax.0083s0024, Kalax.0390s0004, Kalax.0503s0034, Kalax.0050s0083, Kalax.0003s0124, Kalax.0211s0001, Kalax.0045s0110, Kalax.0174s0035, Kalax.0537s0022, Kalax.0327s0036, Kalax.0006s0069, Kalax.0470s0012, Kalax.0464s0034, Kalax.0399s0034, Kalax.1715s0003, Kalax.0568s0002, Kalax.0457s0032, Kalax.0181s0070, Kalax.0238s0033, Kalax.0544s0040, Kalax.0300s0041, Kalax.0298s0011, Kalax.0237s0006, Kalax.0703s0009,
Kalax.0110s0082, Kalax.0067s0093, Kalax.0383s0032, Kalax.0161s0046, Kalax.0084s0009, Kalax.0291s0016, Kalax.1325s0006, Kalax.1191s0010, Kalax.0647s0013, Kalax.0518s0011, Kalax.0442s0043, Kalax.0138s0013, Kalax.0006s0062, Kalax.1204s0005, Kalax.0025s0071, Kalax.0345s0006, Kalax.0666s0008, Kalax.0091s0041, Kalax.0145s0019, Kalax.0013s0127, Kalax.0457s0010, Kalax.0361s0032, Kalax.0630s0006, Kalax.0109s0015, Kalax.0521s0020,
Kalax.0957s0009, Kalax.0948s0001, Kalax.1116s0004, Kalax.0050s0106, Kalax.0156s0013, Kalax.0088s0004, Kalax.0137s0069, Kalax.0017s0192, Kalax.0940s0010, Kalax.0042s0086, Kalax.0007s0151, Kalax.1403s0003, Kalax.0186s0015, Kalax.0014s0030, Kalax.0782s0009, Kalax.0234s0029, Kalax.0189s0058, Kalax.0294s0017, Kalax.0513s0014, Kalax.0014s0035, Kalax.0623s0008, Kalax.0029s0114, Kalax.0120s0058, Kalax.0016s0122, Kalax.0402s0018,
Kalax.0252s0022, Kalax.0004s0074, Kalax.0117s0035, Kalax.0589s0001, Kalax.0401s0023, Kalax.0032s0025, Kalax.0421s0043, Kalax.0657s0005, Kalax.0217s0032, Kalax.0164s0029, Kalax.0225s0058, Kalax.0114s0081, Kalax.0090s0057, Kalax.0348s0036, Kalax.0141s0006, Kalax.0136s0085, Kalax.0042s0116, Kalax.0132s0025, Kalax.0627s0018, Kalax.0033s0086, Kalax.0003s0008, Kalax.0136s0125, Kalax.0190s0037, Kalax.0043s0135, Kalax.1373s0007,
Kalax.0130s0028, Kalax.0009s0093, Kalax.0772s0011, Kalax.0061s0005, Kalax.0733s0011, Kalax.0655s0011, Kalax.0205s0022, Kalax.0056s0126, Kalax.0129s0056, Kalax.0241s0066, Kalax.0060s0037, Kalax.0922s0003, Kalax.0173s0034, Kalax.0039s0040, Kalax.0830s0007, Kalax.0397s0007, Kalax.0518s0012, Kalax.0510s0023, Kalax.0706s0013, Kalax.0445s0011, Kalax.0086s0104, Kalax.0146s0064, Kalax.0308s0034, Kalax.0002s0118, Kalax.0287s0046,
Kalax.0078s0086, Kalax.0336s0033, Kalax.0407s0041, Kalax.0167s0012, Kalax.0295s0023, Kalax.0925s0004, Kalax.0100s0080, Kalax.0030s0106, Kalax.0305s0011, Kalax.0011s0188, Kalax.0149s0060, Kalax.1053s0005, Kalax.0274s0031, Kalax.0277s0019, Kalax.0575s0024, Kalax.0420s0020, Kalax.0159s0018, Kalax.0022s0033, Kalax.0338s0028, Kalax.1117s0005, Kalax.0677s0018, Kalax.1025s0016, Kalax.0539s0024, Kalax.0232s0051, Kalax.0009s0063,
Kalax.0029s0059, Kalax.0559s0013, Kalax.0735s0018, Kalax.0527s0022, Kalax.0293s0023, Kalax.0256s0050, Kalax.0625s0003, Kalax.0611s0013, Kalax.0029s0164, Kalax.0052s0034, Kalax.0719s0014, Kalax.0080s0042, Kalax.0011s0066, Kalax.0243s0006, Kalax.0152s0063, Kalax.0054s0120, Kalax.0298s0058, Kalax.0396s0037, Kalax.0016s0091, Kalax.0150s0063, Kalax.0009s0053, Kalax.0333s0029, Kalax.0291s0012, Kalax.0354s0017, Kalax.0039s0098,
Kalax.0045s0019, Kalax.0475s0016, Kalax.0029s0119, Kalax.0054s0045, Kalax.0738s0016, Kalax.0457s0009, Kalax.0064s0099, Kalax.0146s0085, Kalax.0028s0162, Kalax.1202s0006, Kalax.0446s0004, Kalax.0359s0024, Kalax.0064s0082, Kalax.0429s0025, Kalax.0596s0020, Kalax.0294s0014, Kalax.0226s0047, Kalax.0726s0022, Kalax.0042s0097, Kalax.0051s0075, Kalax.1566s0002, Kalax.0347s0047, Kalax.1101s0001, Kalax.0864s0002, Kalax.0258s0079,
Kalax.0012s0204, Kalax.0094s0011, Kalax.0225s0063, Kalax.0057s0116, Kalax.0608s0031, Kalax.0009s0041, Kalax.0812s0010, Kalax.0160s0004, Kalax.0146s0033, Kalax.0003s0196, Kalax.0136s0103, Kalax.0009s0159, Kalax.0821s0017, Kalax.0989s0011, Kalax.0031s0004, Kalax.0164s0010, Kalax.0108s0040, Kalax.0073s0072, Kalax.0292s0040, Kalax.1068s0008, Kalax.0003s0137, Kalax.0065s0016, Kalax.0073s0060, Kalax.0078s0082, Kalax.1105s0003,
Kalax.1594s0003, Kalax.0226s0031, Kalax.0110s0091, Kalax.1496s0003, Kalax.0596s0005, Kalax.0027s0139, Kalax.0366s0022, Kalax.0256s0001, Kalax.0506s0008, Kalax.0295s0012, Kalax.0307s0033, Kalax.0058s0066, Kalax.0372s0024, Kalax.0017s0117, Kalax.0857s0002, Kalax.0237s0030, Kalax.0008s0062, Kalax.0482s0024, Kalax.0040s0124, Kalax.0104s0088, Kalax.0261s0016, Kalax.0122s0071, Kalax.0213s0027, Kalax.1640s0002, Kalax.0349s0030,
Kalax.0068s0106, Kalax.0195s0032, Kalax.0124s0069, Kalax.0492s0016, Kalax.0256s0009, Kalax.0020s0151, Kalax.0364s0013, Kalax.0081s0093, Kalax.0185s0030, Kalax.0445s0015, Kalax.0130s0039, Kalax.0594s0017, Kalax.0971s0003, Kalax.0778s0010, Kalax.0079s0071, Kalax.0082s0040, Kalax.0010s0115, Kalax.0883s0003, Kalax.0321s0021, Kalax.1031s0008, Kalax.0005s0152, Kalax.0012s0026, Kalax.0100s0012, Kalax.0706s0011, Kalax.0183s0029,
Kalax.0441s0031, Kalax.0030s0105, Kalax.0210s0058, Kalax.0312s0029, Kalax.0154s0043, Kalax.0554s0001, Kalax.0018s0085, Kalax.0217s0069, Kalax.0311s0046, Kalax.0132s0044, Kalax.2221s0001, Kalax.0004s0067, Kalax.0002s0134, Kalax.1276s0008, Kalax.0398s0016, Kalax.0025s0129, Kalax.1045s0006, Kalax.0760s0013, Kalax.0281s0033, Kalax.0016s0225, Kalax.0729s0016, Kalax.0411s0026, Kalax.0329s0017, Kalax.0042s0050, Kalax.0136s0057,
Kalax.0425s0006, Kalax.0385s0006, Kalax.0290s0034, Kalax.0045s0012, Kalax.0344s0006, Kalax.0949s0010, Kalax.0161s0041, Kalax.0089s0099, Kalax.0649s0013, Kalax.0421s0042, Kalax.0592s0020, Kalax.1581s0002, Kalax.0113s0027, Kalax.1043s0014, Kalax.0644s0018, Kalax.1298s0005, Kalax.0828s0004, Kalax.1607s0003, Kalax.0238s0016, Kalax.0168s0030, Kalax.0063s0081, Kalax.0318s0032, Kalax.0610s0025, Kalax.1115s0006, Kalax.0216s0035,
Kalax.0102s0104, Kalax.0504s0011, Kalax.0109s0094, Kalax.0072s0089, Kalax.1831s0002, Kalax.0014s0052, Kalax.0247s0039, Kalax.0154s0045, Kalax.0421s0049, Kalax.0847s0003, Kalax.0138s0051, Kalax.0061s0041, Kalax.0146s0017, Kalax.0049s0140, Kalax.1558s0004, Kalax.0800s0003, Kalax.0555s0024, Kalax.0993s0006, Kalax.0039s0143, Kalax.0020s0196, Kalax.0156s0060, Kalax.0253s0048, Kalax.0098s0004, Kalax.0297s0040, Kalax.0032s0010,
Kalax.0297s0013, Kalax.0582s0004, Kalax.0026s0191, Kalax.0043s0055, Kalax.0072s0071, Kalax.0605s0031, Kalax.0168s0036, Kalax.0131s0008, Kalax.0111s0042, Kalax.1373s0005, Kalax.0326s0014, Kalax.0114s0110, Kalax.1221s0002, Kalax.0060s0131, Kalax.0216s0065, Kalax.0001s0123, Kalax.0122s0019, Kalax.0735s0007, Kalax.0331s0018, Kalax.0645s0013, Kalax.0458s0016, Kalax.0133s0024, Kalax.0139s0080, Kalax.0445s0002, Kalax.0282s0018,
Kalax.0368s0007, Kalax.0545s0002, Kalax.1261s0003, Kalax.0300s0025, Kalax.0238s0074, Kalax.0006s0178, Kalax.0385s0040, Kalax.0693s0012, Kalax.0261s0030, Kalax.0311s0043, Kalax.0112s0056, Kalax.0052s0026, Kalax.0277s0030, Kalax.0217s0041, Kalax.0407s0010, Kalax.1045s0007, Kalax.0277s0029, Kalax.1016s0002, Kalax.0082s0043, Kalax.0316s0024, Kalax.0350s0013, Kalax.0298s0059, Kalax.0193s0056, Kalax.0258s0011, Kalax.0462s0034,
Kalax.0131s0022, Kalax.2068s0002, Kalax.0099s0070, Kalax.0029s0035, Kalax.0080s0015, Kalax.0128s0061, Kalax.0248s0048, Kalax.0170s0048, Kalax.0009s0145, Kalax.0855s0013, Kalax.0153s0032, Kalax.1208s0001, Kalax.0755s0009, Kalax.0162s0009, Kalax.0226s0006, Kalax.0860s0004, Kalax.0052s0001, Kalax.0018s0061, Kalax.0042s0029, Kalax.0031s0149, Kalax.0153s0058, Kalax.0118s0053, Kalax.0178s0091, Kalax.0014s0002, Kalax.0173s0002,
Kalax.0220s0030, Kalax.0263s0009, Kalax.0457s0034, Kalax.1130s0005, Kalax.0027s0017, Kalax.1864s0001, Kalax.1147s0006, Kalax.0265s0016, Kalax.0297s0044, Kalax.0678s0010, Kalax.0556s0008, Kalax.0806s0011, Kalax.0468s0026, Kalax.0205s0087, Kalax.0055s0021, Kalax.0003s0158, Kalax.0454s0020, Kalax.0028s0202, Kalax.0302s0016, Kalax.0687s0020, Kalax.0246s0020, Kalax.0333s0036, Kalax.0004s0189, Kalax.0007s0007, Kalax.0147s0072,
Kalax.0079s0027, Kalax.0818s0015, Kalax.0094s0030, Kalax.0021s0058, Kalax.0205s0086, Kalax.0605s0014, Kalax.0550s0006, Kalax.0042s0138, Kalax.0056s0003, Kalax.0055s0037, Kalax.0207s0003, Kalax.0375s0014, Kalax.0833s0006, Kalax.0157s0007, Kalax.0704s0020, Kalax.0079s0065, Kalax.0031s0010, Kalax.0139s0001, Kalax.0051s0089, Kalax.0105s0033, Kalax.0527s0007, Kalax.0908s0003, Kalax.1611s0004, Kalax.0178s0046, Kalax.0610s0019,
Kalax.0028s0058, Kalax.1041s0012, Kalax.0195s0073, Kalax.0056s0056, Kalax.0833s0011, Kalax.0100s0071, Kalax.0304s0005, Kalax.0044s0057, Kalax.0087s0068, Kalax.0024s0025, Kalax.0232s0030, Kalax.0203s0018, Kalax.0256s0027, Kalax.1417s0001, Kalax.0280s0044, Kalax.0012s0190, Kalax.0683s0016, Kalax.0041s0131, Kalax.0241s0035, Kalax.0315s0023, Kalax.0244s0017, Kalax.0199s0003, Kalax.0415s0009, Kalax.0006s0251, Kalax.0383s0004,
Kalax.0201s0016, Kalax.0146s0083, Kalax.0268s0024, Kalax.0194s0043, Kalax.1073s0008, Kalax.0222s0032, Kalax.0066s0007, Kalax.0097s0075, Kalax.0056s0025, Kalax.0201s0046, Kalax.0050s0078, Kalax.0014s0067, Kalax.0018s0101, Kalax.0016s0128, Kalax.0348s0035, Kalax.1047s0003, Kalax.0248s0047, Kalax.0554s0010, Kalax.0930s0010, Kalax.0034s0021, Kalax.0610s0016, Kalax.0089s0043, Kalax.0250s0018, Kalax.0413s0022, Kalax.0636s0026,
Kalax.0033s0139, Kalax.0586s0021, Kalax.0298s0054, Kalax.1046s0002, Kalax.0132s0035, Kalax.0445s0050, Kalax.0263s0023, Kalax.0290s0047, Kalax.0156s0076, Kalax.0572s0023, Kalax.0134s0029, Kalax.0109s0099, Kalax.0198s0034, Kalax.0117s0083, Kalax.0024s0081, Kalax.0530s0029, Kalax.0391s0034, Kalax.0061s0071, Kalax.0487s0034, Kalax.0137s0025, Kalax.0010s0147, Kalax.0243s0015, Kalax.0015s0132, Kalax.1148s0010, Kalax.0281s0017,
Kalax.0441s0023, Kalax.0300s0050, Kalax.0364s0038, Kalax.0858s0005, Kalax.0870s0006, Kalax.0099s0060, Kalax.0001s0132, Kalax.0462s0029, Kalax.0096s0044, Kalax.0113s0017, Kalax.0336s0031, Kalax.0251s0035, Kalax.0785s0023, Kalax.0140s0069, Kalax.0973s0006, Kalax.0105s0003, Kalax.0490s0020, Kalax.0041s0096, Kalax.0160s0026, Kalax.0012s0203, Kalax.0012s0243, Kalax.0002s0123, Kalax.1129s0011, Kalax.0148s0036, Kalax.0141s0060,
Kalax.0042s0110, Kalax.1023s0009, Kalax.0026s0157, Kalax.0585s0011, Kalax.0312s0010, Kalax.0002s0156, Kalax.0016s0232, Kalax.0012s0247, Kalax.0731s0011, Kalax.0845s0013, Kalax.0005s0048, Kalax.0227s0015, Kalax.0154s0021, Kalax.0097s0024, Kalax.0002s0127, Kalax.0038s0037, Kalax.0898s0013, Kalax.0388s0030, Kalax.0006s0019, Kalax.0623s0004, Kalax.0102s0096, Kalax.0297s0030, Kalax.0047s0056, Kalax.0982s0005, Kalax.0010s0105,
Kalax.0239s0039, Kalax.0180s0047, Kalax.0300s0005, Kalax.0267s0070, Kalax.0310s0010, Kalax.1074s0006, Kalax.0810s0020, Kalax.0162s0005, Kalax.1118s0006, Kalax.1074s0013, Kalax.0508s0006, Kalax.0022s0191, Kalax.0141s0076, Kalax.0106s0047, Kalax.0016s0163, Kalax.0132s0029, Kalax.0559s0023, Kalax.0047s0092, Kalax.0176s0034, Kalax.0019s0086, Kalax.0580s0018, Kalax.0310s0052, Kalax.0065s0041, Kalax.1202s0003, Kalax.0426s0017,
Kalax.0118s0001, Kalax.0168s0033, Kalax.0072s0083, Kalax.0507s0022, Kalax.0889s0001, Kalax.1322s0004, Kalax.0292s0019, Kalax.0015s0110, Kalax.0060s0001, Kalax.1007s0001, Kalax.0061s0128, Kalax.0449s0019, Kalax.1031s0017, Kalax.0116s0066, Kalax.0364s0008, Kalax.0356s0013, Kalax.0208s0012, Kalax.0804s0014, Kalax.0206s0072, Kalax.0221s0036, Kalax.0144s0038, Kalax.0002s0009, Kalax.0544s0041, Kalax.0053s0030, Kalax.0074s0046,
Kalax.1200s0016, Kalax.0117s0091, Kalax.0035s0125, Kalax.0826s0003, Kalax.0793s0013, Kalax.0007s0157, Kalax.0527s0021, Kalax.0275s0041, Kalax.0036s0055, Kalax.0034s0013, Kalax.0010s0211, Kalax.0192s0011, Kalax.0257s0015, Kalax.1139s0002, Kalax.0959s0012, Kalax.0477s0005, Kalax.0798s0002, Kalax.0163s0006, Kalax.0023s0101, Kalax.0142s0059, Kalax.0298s0019, Kalax.0090s0005, Kalax.0362s0017, Kalax.0314s0041, Kalax.0181s0063,
Kalax.0088s0026, Kalax.0318s0036, Kalax.0241s0002, Kalax.0803s0026, Kalax.0221s0021, Kalax.0057s0068, Kalax.1203s0007, Kalax.0298s0057, Kalax.0821s0021, Kalax.0020s0137, Kalax.0035s0048, Kalax.0098s0016, Kalax.0016s0174, Kalax.0087s0082, Kalax.0512s0008, Kalax.0152s0024, Kalax.0403s0009, Kalax.0117s0063, Kalax.0948s0007, Kalax.0117s0047, Kalax.0854s0021, Kalax.0210s0009, Kalax.0134s0022, Kalax.1327s0005, Kalax.0540s0017,
Kalax.1263s0001, Kalax.0035s0042, Kalax.0012s0202, Kalax.0574s0011, Kalax.0102s0026, Kalax.0349s0014, Kalax.0555s0019, Kalax.1099s0011, Kalax.0164s0074, Kalax.0707s0003, Kalax.0492s0022, Kalax.0006s0223, Kalax.0104s0104, Kalax.0284s0030, Kalax.0957s0012, Kalax.0664s0008, Kalax.0316s0018, Kalax.0311s0010, Kalax.1593s0001, Kalax.0479s0010, Kalax.1296s0002, Kalax.0270s0026, Kalax.0799s0005, Kalax.0027s0093, Kalax.0011s0058,
Kalax.0168s0029, Kalax.0004s0108, Kalax.0031s0020, Kalax.0511s0018, Kalax.0108s0073, Kalax.0016s0177, Kalax.0564s0020, Kalax.0299s0022, Kalax.0004s0227, Kalax.1314s0003, Kalax.0181s0028, Kalax.0349s0010, Kalax.0034s0063, Kalax.0794s0009, Kalax.0274s0032, Kalax.0196s0040, Kalax.0127s0013, Kalax.0258s0065, Kalax.0114s0042, Kalax.0296s0012, Kalax.1209s0009, Kalax.0527s0020, Kalax.0017s0160, Kalax.0591s0020, Kalax.0185s0007,
Kalax.1491s0004, Kalax.0319s0032, Kalax.0428s0021, Kalax.0052s0022, Kalax.0172s0076, Kalax.0089s0038, Kalax.0441s0042, Kalax.0166s0042, Kalax.0596s0007, Kalax.0636s0020, Kalax.0023s0065, Kalax.0034s0115, Kalax.0390s0023, Kalax.1296s0003, Kalax.0032s0130, Kalax.1123s0005, Kalax.1354s0005, Kalax.0500s0006, Kalax.0875s0008, Kalax.0041s0054, Kalax.0250s0030, Kalax.0334s0039, Kalax.0827s0011, Kalax.0317s0028, Kalax.0777s0015,
Kalax.0355s0015, Kalax.0796s0006, Kalax.0150s0002, Kalax.0400s0023, Kalax.0325s0026, Kalax.0125s0043, Kalax.0177s0039, Kalax.0019s0160, Kalax.0496s0034, Kalax.0303s0041, Kalax.0618s0002, Kalax.0309s0030, Kalax.0451s0029, Kalax.0451s0045, Kalax.0752s0020, Kalax.0430s0029, Kalax.0018s0036, Kalax.0060s0087, Kalax.0572s0011, Kalax.2229s0001, Kalax.0073s0006, Kalax.0058s0029, Kalax.0046s0037, Kalax.0105s0054, Kalax.0025s0141,
Kalax.0130s0071, Kalax.0162s0042, Kalax.0318s0037, Kalax.0222s0017, Kalax.0913s0009, Kalax.1624s0002, Kalax.0278s0028, Kalax.0273s0021, Kalax.0263s0003, Kalax.0667s0010, Kalax.0351s0022, Kalax.0227s0024, Kalax.0285s0012, Kalax.0018s0163, Kalax.0185s0026, Kalax.0104s0050, Kalax.0869s0004, Kalax.1334s0001, Kalax.0290s0038, Kalax.0028s0173, Kalax.0066s0018, Kalax.0107s0026, Kalax.0952s0004, Kalax.0196s0098, Kalax.0162s0105,
Kalax.1671s0002, Kalax.0206s0057, Kalax.0084s0103, Kalax.0041s0032, Kalax.0240s0017, Kalax.0928s0020, Kalax.0542s0017, Kalax.0024s0091, Kalax.1265s0006, Kalax.0790s0014, Kalax.0190s0009, Kalax.1374s0003, Kalax.0693s0004, Kalax.0275s0053, Kalax.0345s0037, Kalax.0020s0017, Kalax.0289s0028, Kalax.0106s0037, Kalax.0014s0149, Kalax.0051s0065, Kalax.0004s0267, Kalax.0113s0002, Kalax.0192s0050, Kalax.0994s0012, Kalax.0317s0014,
Kalax.0102s0073, Kalax.0144s0066, Kalax.0128s0065, Kalax.0570s0013, Kalax.0036s0140, Kalax.0725s0010, Kalax.0565s0012, Kalax.0356s0029, Kalax.0044s0023, Kalax.0073s0016, Kalax.0358s0009, Kalax.0100s0091, Kalax.1343s0001, Kalax.1606s0003, Kalax.0146s0003, Kalax.0217s0044, Kalax.1101s0009, Kalax.0029s0070, Kalax.0116s0009, Kalax.0135s0053, Kalax.1263s0007, Kalax.0785s0011, Kalax.0332s0019, Kalax.1576s0003, Kalax.0087s0026,
Kalax.0045s0049, Kalax.0236s0029, Kalax.0555s0029, Kalax.0186s0045, Kalax.0356s0012, Kalax.0637s0007, Kalax.0065s0059, Kalax.0039s0121, Kalax.0398s0031, Kalax.0002s0161, Kalax.0030s0072, Kalax.0614s0025, Kalax.0791s0009, Kalax.0054s0002, Kalax.0421s0026, Kalax.0037s0079, Kalax.0458s0009, Kalax.0344s0013, Kalax.0608s0037, Kalax.0333s0027, Kalax.0012s0007, Kalax.0352s0051, Kalax.0057s0037, Kalax.0928s0011, Kalax.0320s0013,
Kalax.0614s0028, Kalax.0579s0018, Kalax.0113s0053, Kalax.0589s0005, Kalax.0034s0089, Kalax.0017s0185, Kalax.0228s0032, Kalax.0021s0029, Kalax.0042s0057, Kalax.0062s0098, Kalax.0064s0088, Kalax.0005s0284, Kalax.0033s0056, Kalax.0961s0002, Kalax.0557s0006, Kalax.0124s0030, Kalax.0987s0002, Kalax.0294s0021, Kalax.0205s0053, Kalax.0001s0220, Kalax.1506s0001, Kalax.0522s0039, Kalax.0516s0005, Kalax.1127s0003, Kalax.0442s0018,
Kalax.1224s0003, Kalax.0018s0112, Kalax.0896s0006, Kalax.1074s0010, Kalax.0027s0100, Kalax.0371s0055, Kalax.0103s0014, Kalax.0165s0057, Kalax.1454s0003, Kalax.0067s0115, Kalax.0353s0015, Kalax.0027s0143, Kalax.0280s0049, Kalax.0014s0120, Kalax.0013s0087, Kalax.0174s0013, Kalax.0034s0174, Kalax.0525s0003, Kalax.0036s0084, Kalax.0266s0033, Kalax.0339s0003, Kalax.0109s0042, Kalax.0186s0060, Kalax.0030s0029, Kalax.0810s0010,
Kalax.0039s0077, Kalax.0262s0020, Kalax.0013s0132, Kalax.0005s0255, Kalax.0392s0014, Kalax.0038s0115, Kalax.0016s0200, Kalax.0026s0198, Kalax.0004s0190, Kalax.0186s0002, Kalax.1181s0005, Kalax.0480s0016, Kalax.0016s0028, Kalax.0758s0014, Kalax.0050s0111, Kalax.0297s0052, Kalax.0111s0043, Kalax.1426s0004, Kalax.0023s0055, Kalax.0322s0029, Kalax.0159s0040, Kalax.0505s0014, Kalax.0058s0012, Kalax.0164s0054, Kalax.0150s0005,
Kalax.0252s0041, Kalax.1177s0004, Kalax.0858s0008, Kalax.0017s0043, Kalax.0088s0088, Kalax.0145s0024, Kalax.0707s0021, Kalax.0049s0139, Kalax.0071s0061, Kalax.0084s0045, Kalax.1244s0002, Kalax.0068s0086, Kalax.0149s0028, Kalax.0004s0264, Kalax.0131s0016, Kalax.0361s0039, Kalax.0634s0010, Kalax.0666s0010, Kalax.0345s0022, Kalax.0048s0127, Kalax.0013s0191, Kalax.1151s0001, Kalax.0066s0094, Kalax.0079s0069, Kalax.0331s0020,
Kalax.0451s0057, Kalax.0009s0242, Kalax.0862s0002, Kalax.0739s0014, Kalax.0077s0086, Kalax.0053s0100, Kalax.0965s0008, Kalax.0080s0006, Kalax.0382s0006, Kalax.0057s0047, Kalax.0542s0018, Kalax.0190s0054, Kalax.0212s0017, Kalax.0271s0017, Kalax.0147s0059, Kalax.0205s0035, Kalax.0165s0009, Kalax.0255s0013, Kalax.0660s0021, Kalax.0151s0055, Kalax.0614s0031, Kalax.0545s0006, Kalax.0047s0101, Kalax.1712s0002, Kalax.0669s0003,
Kalax.0160s0039, Kalax.0825s0007, Kalax.0159s0042, Kalax.0345s0021, Kalax.0020s0120, Kalax.0217s0079, Kalax.0001s0092, Kalax.0262s0044, Kalax.0336s0053, Kalax.0473s0011, Kalax.0535s0028, Kalax.0211s0028, Kalax.1433s0007, Kalax.0087s0070, Kalax.0004s0243, Kalax.0009s0030, Kalax.0267s0044, Kalax.0003s0113, Kalax.0270s0045, Kalax.0218s0063, Kalax.0221s0004, Kalax.0569s0004, Kalax.0272s0003, Kalax.0911s0001, Kalax.0035s0079
